Pathway: Spinocerebellar ataxia - Acinonyx jubatus (cheetah)
KEGG pathway aju05017
Organism: Acinonyx jubatus (cheetah) (Eukaryotes > Animals > Mammals > Carnivora)
Derived from the reference map by orthology, which does not show that the pathway is active here.
Class: Human Diseases > Neurodegenerative disease

## Interactions and regulation (reference wiring, genes placed by orthology)
  Key: -> activation, -| inhibition, => induced expression, =| repressed expression, --- binding, -+- dissociation, ..> indirect effect, -/- lost interaction, ... state change.
  L-Glutamate -> GRM1; GRIA1/GRIA2/GRIA3
  GRM1 -> GNAQ
  GNAQ -> PLCB2 group (PLCB2, PLCB4, PLCB1, PLCB3)
  PLCB2 group -> Diacylglycerol; D-myo-Inositol 1,4,5-trisphosphate
  D-myo-Inositol 1,4,5-trisphosphate -> ITPR1/ITPR2/ITPR3
  Diacylglycerol -> PRKCA/PRKCB/PRKCG
  PRKCA/PRKCB/PRKCG -/- TRPC3
  Calcium cation -> RYR1
  ATXN3 -> ITPR1/ITPR2/ITPR3
  PDYN -> GRIN1 group (GRIN1, GRIN2A, GRIN2B, GRIN2C, GRIN2D, GRIN3A, GRIN3B)
  OMA1 -> OPA1
  PRKCA/PRKCB/PRKCG -| TRPC3
  SPTBN2 -| GRM1
  ATXN3 -| the complex of PSMA6 group (PSMA6, PSMA2, PSMA4, PSMA7, PSMA8, PSMA5, PSMA1, PSMA3, PSMB6, PSMB7, PSMB3, PSMB2, PSMB5, PSMB1, PSMB4) + PSMC2 group (PSMC2, PSMC1, PSMC4, PSMC6, PSMC3, PSMC5, PSMD2, PSMD1, PSMD3, PSMD9, PSMD12, PSMD11, PSMD6, PSMD7, PSMD13, PSMD4, PSMD14, PSMD8, ADRM1, SEM1, 113598549 [SHFM1]) (indirect effect)
  the complex of ERN1 + TRAF2 -> MAP3K5
  MAP3K5 -> MAPK9/MAPK10/MAPK8
  ATXN1L -| KAT5
  the complex of KAT5 + RORA -/- ITPR1; ATP2A1/ATP2A2/ATP2A3; TRPC3; SLC1A6; GRM1
  AMBRA1 -> BECN1/BECN2 (phosphorylation)
  ATXN3 -/- BECN1/BECN2
  PUM1 -/- ATXN1L
  MTOR -| ULK1/ULK2 (phosphorylation)
  PIK3C3 -> 1-Phosphatidyl-1D-myo-inositol 3-phosphate
  1-Phosphatidyl-1D-myo-inositol 3-phosphate -> WIPI1/WIPI2
  ATG2A/ATG2B --- WIPI1/WIPI2
  TBPL1/TBP/TBPL2 -/- XBP1; MYOD1
  TBPL1/TBP/TBPL2 -| RBPJL/RBPJ; SP1; GTF2B; NFYA
  RELN -> VLDLR
  VLDLR --- DAB1
  DAB1 -> PIK3CA group (PIK3CA, PIK3CB, PIK3CD, PIK3R2, PIK3R3, PIK3R1)
  PIK3CA group -> AKT3/AKT2/AKT1

## Genes
  PIK3C3 (106972936): phosphatidylinositol 3-kinase catalytic subunit type 3 [K00914; EC 2.7.1.137]
  PIK3CA (106973880): phosphatidylinositol 4,5-bisphosphate 3-kinase catalytic subunit alpha isoform [K00922; EC 2.7.1.153]
  PIK3CB (106984265): phosphatidylinositol 4,5-bisphosphate 3-kinase catalytic subunit beta isoform isoform X1 [K00922; EC 2.7.1.153]
  PIK3CD (106984896): phosphatidylinositol 4,5-bisphosphate 3-kinase catalytic subunit delta isoform isoform X1 [K00922; EC 2.7.1.153]
  PIK3R2 (106969150): phosphatidylinositol 3-kinase regulatory subunit beta [K02649]
  PIK3R3 (106973297): LOW QUALITY PROTEIN: phosphatidylinositol 3-kinase regulatory subunit gamma [K02649]
  PIK3R1 (106976917): phosphatidylinositol 3-kinase regulatory subunit alpha isoform X2 [K02649]
  PRKCA (106975306): protein kinase C alpha type isoform X1 [K02677; EC 2.7.11.13]
  PSMA1 (106989118): proteasome subunit alpha type-1 isoform X1 [K02725; EC 3.4.25.1]
  PSMA2 (106977742): proteasome subunit alpha type-2 [K02726; EC 3.4.25.1]
  PSMA3 (106974593): proteasome subunit alpha type-3 [K02727; EC 3.4.25.1]
  PSMA4 (106988494): proteasome subunit alpha type-4 [K02728; EC 3.4.25.1]
  PSMA5 (106977738): proteasome subunit alpha type-5 [K02729; EC 3.4.25.1]
  PSMA6 (106965510): proteasome subunit alpha type-6 isoform X1 [K02730; EC 3.4.25.1]
  PSMA7 (106969910): proteasome subunit alpha type-7 [K02731; EC 3.4.25.1]
  PSMA8 (106978472): proteasome subunit alpha-type 8 [K02731; EC 3.4.25.1]
  PSMB1 (106978656): proteasome subunit beta type-1 [K02732; EC 3.4.25.1]
  PSMB2 (106973239): proteasome subunit beta type-2 isoform X1 [K02734; EC 3.4.25.1]
  PSMB3 (106980496): proteasome subunit beta type-3 [K02735; EC 3.4.25.1]
  PSMB4 (106979577): proteasome subunit beta type-4 [K02736; EC 3.4.25.1]
  PSMB5 (106988237): proteasome subunit beta type-5 [K02737; EC 3.4.25.1]
  PSMB6 (106972399): proteasome subunit beta type-6 [K02738; EC 3.4.25.1]
  PSMB7 (106965316): proteasome subunit beta type-7 [K02739; EC 3.4.25.1]
  PSMD2 (106983801): 26S proteasome regulatory subunit N1 [K03028]
  PSMD4 (106980012): 26S proteasome regulatory subunit N10 [K03029]
  PSMD14 (106984610): 26S proteasome non-ATPase regulatory subunit 14 [K03030]
  PSMD8 (106980253): 26S proteasome regulatory subunit N12 [K03031]
  PSMD1 (106989227): 26S proteasome regulatory subunit N2 [K03032]
  PSMD3 (106980540): 26S proteasome regulatory subunit N3 [K03033]
  PSMD12 (106975332): 26S proteasome regulatory subunit N5 [K03035]
  PSMD11 (106985242): 26S proteasome regulatory subunit N6 [K03036]
  PSMD6 (106968826): 26S proteasome regulatory subunit N7 [K03037]
  PSMD7 (106972200): 26S proteasome regulatory subunit N8 [K03038]
  PSMD13 (106987956): 26S proteasome regulatory subunit N9 [K03039]
  PSMC2 (106972735): 26S proteasome regulatory subunit T1 [K03061]
  PSMC1 (106989365): 26S proteasome regulatory subunit 4 [K03062]
  PSMC4 (106979635): 26S proteasome regulatory subunit T3 [K03063]
  PSMC6 (106981963): 26S proteasome regulatory subunit T4 [K03064]
  PSMC3 (106978017): 26S proteasome regulatory subunit T5 [K03065]
  PSMC5 (106978694): 26S proteasome regulatory subunit T6 [K03066]
  TBPL1 (106976865): TATA box-binding protein-like 1 isoform X1 [K03120]
  TBP (106978655): TATA-box-binding protein [K03120]
  TBPL2 (106984326): TATA box-binding protein-like 2 [K03120]
  GTF2B (106968045): transcription initiation factor IIB [K03124]
  TRAF2 (106989490): TNF receptor-associated factor 2 isoform X1 [K03173; EC 2.3.2.27]
  CACNA1A (106986103): voltage-dependent calcium channel P/Q type alpha-1A [K04344]
  MAP3K5 (106983673): mitogen-activated protein kinase kinase kinase 5 isoform X1 [K04426; EC 2.7.11.25]
  MAPK9 (106969894): mitogen-activated protein kinase 9 isoform X1 [K04440; EC 2.7.11.24]
  MAPK10 (106970668): mitogen-activated protein kinase 10 isoform X3 [K04440; EC 2.7.11.24]
  MAPK8 (106989581): mitogen-activated protein kinase 8 isoform X1 [K04440; EC 2.7.11.24]
  AKT3 (106975558): RAC-gamma serine/threonine-protein kinase isoform X2 [K04456; EC 2.7.11.1]
  AKT2 (106979622): RAC-beta serine/threonine-protein kinase isoform X1 [K04456; EC 2.7.11.1]
  AKT1 (106985046): RAC-alpha serine/threonine-protein kinase [K04456; EC 2.7.11.1]
  GRM1 (106965803): metabotropic glutamate receptor 1 isoform X1 [K04603]
  GNAQ (106975317): guanine nucleotide-binding protein G(q) subunit alpha [K04634]
  SP1 (106983094): transcription factor Sp1 [K04684]
  KCNC3 (106983128): potassium voltage-gated channel Shaw-related subfamily C member 3 [K04889]
  KCND3 (106969626): potassium voltage-gated channel Shal-related subfamily D member 3 [K04893]
  ITPR1 (106978946): inositol 1,4,5-triphosphate receptor type 1 [K04958]
  ITPR2 (106968786): inositol 1,4,5-triphosphate receptor type 2 [K04959]
  ITPR3 (106976077): inositol 1,4,5-triphosphate receptor type 3 [K04960]
  RYR1 (106980247): ryanodine receptor 1 isoform X1 [K04961]
  TRPC3 (106977092): transient receptor potential cation channel subfamily C member 3 [K04966]
  GRIA1 (106967642): glutamate receptor 1 isoform X1 [K05197]
  GRIA2 (106986586): glutamate receptor 2 isoform X3 [K05198]
  GRIA3 (106972822): glutamate receptor 3 isoform X1 [K05199]
  GRIN1 (106989187): glutamate receptor ionotropic, NMDA 1 [K05208]
  GRIN2A (106989347): glutamate receptor ionotropic, NMDA 2A [K05209]
  GRIN2B (106965657): glutamate receptor ionotropic, NMDA 2B [K05210]
  GRIN2C (106987730): glutamate receptor ionotropic, NMDA 2C [K05211]
  GRIN2D (106986956): glutamate receptor ionotropic, NMDA 2D [K05212]
  GRIN3A (106972048): glutamate receptor ionotropic, NMDA 3A [K05213]
  GRIN3B (113596369): glutamate receptor ionotropic, NMDA 3B [K05214]
  SLC1A6 (106982905): solute carrier family 1 (high affinity glutamate/aspartate transporter), member 6 [K05617]
  ATP2A1 (106966172): LOW QUALITY PROTEIN: sarcoplasmic/endoplasmic reticulum calcium ATPase 1 [K05853; EC 7.2.2.10]
  ATP2A2 (106967538): sarcoplasmic/endoplasmic reticulum calcium ATPase 2 [K05853; EC 7.2.2.10]
  ATP2A3 (106987362): sarcoplasmic/endoplasmic reticulum calcium ATPase 3 isoform X1 [K05853; EC 7.2.2.10]
  PLCB2 (106968579): 1-phosphatidylinositol 4,5-bisphosphate phosphodiesterase beta-2 isoform X1 [K05858; EC 3.1.4.11]
  PLCB4 (106976431): 1-phosphatidylinositol 4,5-bisphosphate phosphodiesterase beta-4 isoform X1 [K05858; EC 3.1.4.11]
  PLCB1 (106976432): 1-phosphatidylinositol 4,5-bisphosphate phosphodiesterase beta-1 isoform X1 [K05858; EC 3.1.4.11]
  PLCB3 (106981698): 1-phosphatidylinositol 4,5-bisphosphate phosphodiesterase beta-3 isoform X1 [K05858; EC 3.1.4.11]
  VDAC1 (106984918): voltage-dependent anion channel protein 1 [K05862]
  106970551: solute carrier family 25 (mitochondrial adenine nucleotide translocator), member 4/5/6/31 [K05863]
  SLC25A5 (106970899): solute carrier family 25 (mitochondrial adenine nucleotide translocator), member 4/5/6/31 [K05863]
  SLC25A6 (106982044): solute carrier family 25 (mitochondrial adenine nucleotide translocator), member 4/5/6/31 [K05863]
  SLC25A4 (106982226): solute carrier family 25 (mitochondrial adenine nucleotide translocator), member 4/5/6/31 [K05863]
  SLC25A31 (106988175): solute carrier family 25 (mitochondrial adenine nucleotide translocator), member 4/5/6/31 [K05863]
  RBPJL (106968999): recombining binding protein suppressor of hairless-like protein isoform X1 [K06053]
  RBPJ (106975118): recombining binding protein suppressor of hairless isoform X2 [K06053]
  RELN (106972717): reelin [K06249; EC 3.4.21.-]
  ADRM1 (106969932): 26S proteasome regulatory subunit N13 [K06691]
  PSMD9 (106967553): 26S proteasome regulatory subunit N4 [K06693]
  MTOR (106984907): serine/threonine-protein kinase mTOR isoform X2 [K07203; EC 2.7.11.1]
  NFYA (106985424): nuclear transcription factor Y, alpha [K08064]
  ULK2 (106981411): serine/threonine-protein kinase ULK2 isoform X1 [K08269; EC 2.7.11.1]
  ATG13 (106978034): autophagy-related protein 13 isoform X1 [K08331]
  PIK3R4 (106971603): phosphoinositide 3-kinase regulatory subunit 4 [K08333; EC 2.7.11.1]
  BECN1 (106972618): beclin-1 isoform X1 [K08334]
  BECN2 (106975548): beclin-2 [K08334]
  RORA (106973774): nuclear receptor ROR-alpha isoform X2 [K08532]
  106973875: cytochrome c [K08738]
  106982840: cytochrome c [K08738]
  106986613: cytochrome c [K08738]
  128316364: cytochrome c [K08738]
  ERN1 (106978670): serine/threonine-protein kinase/endoribonuclease IRE1 isoform X1 [K08852; EC 2.7.11.1, 3.1.26.-]
  AFG3L2 (106981465): AFG3-like protein 2 [K08956; EC 3.4.24.-]
  XBP1 (106985439): LOW QUALITY PROTEIN: X-box-binding protein 1 [K09027]
  MYOD1 (106977471): myogenic factor 3 [K09064]
  PPIF (106969697): peptidyl-prolyl cis-trans isomerase F, mitochondrial isoform X1 [K09565; EC 5.2.1.8]
  SEM1 (106970010): 26S proteasome complex subunit SEM1 [K10881]
  SEM1 (106988833): LOW QUALITY PROTEIN: 26S proteasome complex subunit SEM1 [K10881]
  113598549: 26S proteasome complex subunit SEM1-like [K10881]
  KAT5 (106971218): histone acetyltransferase KAT5 isoform X1 [K11304; EC 2.3.1.48]
  ATXN3 (106987913): ataxin-3 isoform X1 [K11863; EC 3.4.22.-]
  NOP56 (106980136): nucleolar protein 56 [K14564]
  VDAC2 (106969683): voltage-dependent anion channel protein 2 [K15040]
  106976249: voltage-dependent anion channel protein 3 [K15041]
  VDAC3 (106990014): voltage-dependent anion channel protein 3 [K15041]
  PDYN (106985991): proenkephalin-B [K15840]
  OPA1 (106976363): dynamin-like 120 kDa protein, mitochondrial isoform X1 [K17079; EC 3.6.5.5]
  RB1CC1 (106974082): RB1-inducible coiled-coil protein 1 isoform X1 [K17589]
  TWNK (106966876): twinkle mtDNA helicase [K17680; EC 5.6.2.3]
  ATG14 (106984342): beclin 1-associated autophagy-related key regulator [K17889]
  ATG2A (106971157): autophagy-related protein 2 homolog A isoform X1 [K17906]
  ATG2B (106972195): autophagy-related protein 2 homolog B isoform X1 [K17906]
  WIPI1 (106975308): WD repeat domain phosphoinositide-interacting protein 1 isoform X1 [K17908]
  WIPI2 (106984491): WD repeat domain phosphoinositide-interacting protein 2 [K17908]
  PUM1 (106981663): pumilio homolog 1 isoform X4 [K17943]
  AMBRA1 (106978066): activating molecule in BECN1-regulated autophagy protein 1 isoform X1 [K17985]
  ATXN10 (106967315): ataxin-10 [K19323]
  BEAN1 (106971240): protein BEAN1 [K19324]
  PRKCB (106970449): protein kinase C beta type isoform X1 [K19662; EC 2.7.11.13]
  PRKCG (106980855): protein kinase C gamma type isoform X1 [K19663; EC 2.7.11.13]
  ATG101 (106986456): autophagy-related protein 101 [K19730]
  VLDLR (106968171): very low-density lipoprotein receptor isoform X1 [K20053]
  DAB1 (106975059): disabled homolog 1 isoform X2 [K20054]
  CIC (106987691): capicua transcriptional repressor [K20225]
  MCU (106970956): calcium uniporter protein, mitochondrial [K20858]
  NRBF2 (106989876): nuclear receptor-binding factor 2 isoform X1 [K21246]
  ULK1 (106979514): serine/threonine-protein kinase ULK1 isoform X2 [K21357; EC 2.7.11.1]
  OMA1 (106975058): metalloendopeptidase OMA1, mitochondrial isoform X1 [K23010; EC 3.4.24.-]
  ATXN1L (106988314): ataxin-1-like [K23616]
  FGF14 (113601105): fibroblast growth factor 14 [K23920]
  SPTBN2 (106971114): spectrin beta, non-erythrocytic 2 [K23932]
